One subsystem of EMBL GEMs Sporomusa sphaeroides DSM 2875, a genome-scale metabolic model of Sporomusa sphaeroides DSM 2875: 5 reactions and 12 genes.
The model file names no subsystems; reactions are grouped by the subsystem or pathway that their identifiers have in BiGG, VMH, KEGG or MetaCyc, so a group may be only a fragment of its pathway.

- H2O + Carbon monoxide + Ferredoxin (oxidized form 4:2) -> CO2 + 2 H+ + Ferredoxin (reduced form 4:2) in the cytosol. Carbon monoxide dehydrogenase / acetyl-CoA synthase 2, encoded by cooS [WP_075753473_1].
- CO2 + Coenzyme A + H+ + Ferredoxin (reduced form 4:2) + Methylcorrinoid iron sulfur protein -> Acetyl-CoA + H2O + Ferredoxin (oxidized form 4:2) + Corrinoid Iron sulfur protein in the cytosol. CODH/Acetyl-CoA synthase (Wood-Ljundahl), encoded by acsB [WP_075753520_1] and SPSPH_RS06855 [WP_075754445_1] and cooS [WP_075754449_1] and acsC [WP_075754453_1] and SPSPH_RS06880 [WP_075754455_1] and SPSPH_RS06885 [WP_075754457_1] and SPSPH_RS06890 [WP_075754459_1] and WP_083945616.1.
- 5-Methyltetrahydrofolate + Corrinoid Iron sulfur protein <-> 5,6,7,8-Tetrahydrofolate + Methylcorrinoid iron sulfur protein in the cytosol. Methyltetrahydrofolate:corrinoid/iron-sulfur protein methyltransferase (MeTr), encoded by SPSPH_RS06895 [WP_075754461_1].
- H+ + 5,10-Methylenetetrahydrofolate + 2 Nicotinamide adenine dinucleotide - reduced + Ferredoxin (oxidized form 4:2) <-> 5-Methyltetrahydrofolate + 2 Nicotinamide adenine dinucleotide + Ferredoxin (reduced form 4:2) in the cytosol. 5,10-methylenetetrahydrofolate reductase (Ferredoxin) Electron bifurcating, encoded by SPSPH_RS06920 [WP_075754471_1] and WP_075756004.1.
- CO2 + H+ + Ferredoxin (reduced form 4:2) -> Formate + Ferredoxin (oxidized form 4:2) in the cytosol. Formate Dehydrogenase(Ferredoxin dependent), encoded by fdhF [WP_075754493_1] or fdhF [WP_083945443_1].

Subsystem: Wood Ljungadhl Pathway